fatty acid beta-oxidation II (peroxisome) in Sutterella megalosphaeroides
Subsystem of 2259134.3 (emmamglass/ProbioticsAndWomensHealth), a genome-scale metabolic model of Sutterella megalosphaeroides. It holds 3 reactions and 2 genes.
The model file names no subsystems; reactions are grouped by the subsystem or pathway that their identifiers have in BiGG, VMH, KEGG or MetaCyc, so a group may be only a fragment of its pathway.
Gene identifiers with a prefix, such as boz:DBV39_08730, appear to be sequence matches in KEGG and can belong to other species.

- O2 + Myristoyl-CoA => (2E)-Tetradecenoyl-CoA + H2O2 in the cytosol. Acyl-Coa Oxidase (EC 1.3.3.6), encoded by boz:DBV39_08730.
- O2 + Palmitoyl-CoA => (2E)-Hexadecenoyl-CoA + H2O2 in the cytosol. Acyl-Coa Oxidase (EC 1.3.3.6), encoded by boz:DBV39_08730.
- Hexanoyl-CoA + O2 => (2E)-Hexenoyl-CoA + H2O2 in the cytosol. Acyl-Coa Oxidase (EC 1.3.3.6), encoded by boz:DBV39_08730 or fnu:FN1424.

Genes: boz:DBV39_08730, fnu:FN1424